One subsystem of Path2Models BMID000000142614, a genome-scale metabolic model of Cryptococcus gattii serotype B (strain WM276 / ATCC MYA-4071): 34 reactions and 28 genes.
The model assigns no subsystems; reactions are grouped by the KEGG pathway of their KEGG reaction, so a group may be only a fragment of its pathway. Arrows are two-way because the pipeline did not curate directions.

1. L-serine hydro-lyase (adding homocysteine; L-cystathionine-forming), EC 4.2.1.22
   H2O + L-cystathionine dizwitterion <-> homocysteine zwitterion + L-serine  (intracellular)
   Genes: CGB_A6640W
   KEGG R01290

2. Trimethylaminoacetate:L-homosysteine S-methyltransferase, EC 2.1.1.5
   homocysteine zwitterion + betaine <-> N,N-dimethylglycine zwitterion + L-methionine zwitterion  (intracellular)
   Genes: CGB_I3420C or CGB_K1510C
   KEGG R02821

3. L-Serine:glyoxylate aminotransferase, EC 2.6.1.45
   L-serine + glyoxylate <-> glycine + 3-hydroxypyruvate  (intracellular)
   Genes: CGB_D1540C or CGB_D9390C
   KEGG R00588

4. L-Allothreonine acetaldehyde-lyase, EC 4.1.2.48, 4.1.2.49, 4.1.2.5
   glycine + acetaldehyde <-> L-allothreonine zwitterion  (intracellular)
   Genes: CGB_C6780W
   KEGG R06171

5. 5,10-Methylenetetrahydrofolate:glycine hydroxymethyltransferase, EC 2.1.2.1
   (6R)-5,10-methylenetetrahydrofolate + H2O + glycine <-> L-serine + (6S)-5,6,7,8-tetrahydrofolate  (intracellular)
   Genes: CGB_D9390C or CGB_C6460C
   KEGG R00945

6. L-Serine:pyruvate aminotransferase, EC 2.6.1.51
   pyruvate + L-serine <-> L-alanine zwitterion + 3-hydroxypyruvate  (intracellular)
   Genes: CGB_D1540C
   KEGG R00585

7. D-Glycerate:NAD+ 2-oxidoreductase, EC 1.1.1.26, 1.1.1.29, 1.1.1.79, 1.1.1.81
   H(+) + NADH(2-) + 3-hydroxypyruvate <-> D-glycerate + NAD(+)  (intracellular)
   Genes: CGB_C4210C
   KEGG R01388

8. ATP:(R)-glycerate 3-phosphotransferase, EC 2.7.1.31
   H(+) + 3-phospho-D-glycerate + ADP <-> D-glycerate + ATP  (intracellular)
   Genes: CGB_H0610C
   KEGG R01514

9. D-Glycerate:NADP+ 2-oxidoreductase, EC 1.1.1.79, 1.1.1.81, 1.1.1.92
   H(+) + 3-hydroxypyruvate + NADPH <-> D-glycerate + NADP(+)  (intracellular)
   Genes: CGB_C4210C
   KEGG R01392

10. p-Cumic alcohol:NADP+ oxidoreductase, EC 1.2.1.8
   H2O + betaine aldehyde + NADP(+) <-> 2 H(+) + betaine + NADPH  (intracellular)
   Genes: CGB_A8240C
   KEGG R02566

11. p-cumic alcohol:NAD+ oxidoreductase, EC 1.2.1.3, 1.2.1.8
   H2O + betaine aldehyde + NAD(+) <-> 2 H(+) + NADH(2-) + betaine  (intracellular)
   Genes: CGB_A8240C
   KEGG R02565

12. 3-Phospho-D-glycerate:NAD+ 2-oxidoreductase, EC 1.1.1.95
   H(+) + NADH(2-) + 3-phospho-hydroxypyruvate <-> 3-phospho-D-glycerate + NAD(+)  (intracellular)
   Genes: CGB_A8620C
   KEGG R01513

13. 2-Phospho-D-glycerate 2,3-phosphomutase, EC 5.4.2.1, 5.4.2.4
   3-phospho-D-glycerate <-> 2-phospho-D-glycerate  (intracellular)
   Genes: CGB_F5470C or CGB_K4230W
   KEGG R01518

14. L-Homoserine:NAD+ oxidoreductase, EC 1.1.1.3
   H(+) + NADH(2-) + L-aspartate 4-semialdehyde <-> L-homoserine zwitterion + NAD(+)  (intracellular)
   Genes: CGB_I2690W
   KEGG R01773

15. ATP:L-homoserine O-phosphotransferase, EC 2.7.1.39
   H(+) + O-phosphonato-L-homoserine(2-) + ADP <-> ATP + L-homoserine zwitterion  (intracellular)
   Genes: CGB_H5320C
   KEGG R01771

16. L-homoserine:NADP+ oxidoreductase, EC 1.1.1.3
   H(+) + L-aspartate 4-semialdehyde + NADPH <-> L-homoserine zwitterion + NADP(+)  (intracellular)
   Genes: CGB_I2690W
   KEGG R01775

17. L-Aspartate-4-semialdehyde:NADP+ oxidoreductase (phosphorylating), EC 1.2.1.11
   H(+) + 4-phosphonato-L-aspartic acid(2-) + NADPH <-> L-aspartate 4-semialdehyde + NADP(+) + phosphate  (intracellular)
   Genes: CGB_B3040C
   KEGG R02291

18. dihydrolipoylprotein:NAD+ oxidoreductase, EC 1.8.1.4
   H(+) + NADH(2-) + lipoylprotein <-> dihydrolipoylprotein + NAD(+)  (intracellular)
   Genes: CGB_I0650W
   KEGG R03815

19. S-aminomethyldihydrolipoylprotein:(6S)-tetrahydrofolate aminomethyltransferase (ammonia-forming), EC 2.1.2.10
   NH4(+) + dihydrolipoylprotein + (6R)-5,10-methylenetetrahydrofolate <-> (6S)-5,6,7,8-tetrahydrofolate + S(8)-aminomethyldihydrolipoylprotein  (intracellular)
   Genes: CGB_C6460C or CGB_D9390C
   KEGG R04125

20. glycine:lipoylprotein oxidoreductase (decarboxylating and acceptor-aminomethylating), EC 1.4.4.2
   CO(2) + S(8)-aminomethyldihydrolipoylprotein <-> glycine + lipoylprotein  (intracellular)
   Genes: CGB_C1580W
   KEGG R03425

21. L-threonine acetaldehyde-lyase (glycine-forming), EC 4.1.2.48, 4.1.2.5
   glycine + acetaldehyde <-> L-threonine zwitterion  (intracellular)
   Genes: CGB_C6780W
   KEGG R00751

22. L-threonine ammonia-lyase (2-oxobutanoate-forming), EC 4.3.1.19
   NH4(+) + 2-oxobutanoate <-> L-threonine zwitterion  (intracellular)
   Genes: CGB_K2580C
   KEGG R00996

23. O-phospho-L-homoserine phosphate-lyase (adding water;L-threonine-forming), EC 4.2.3.1, 4.2.99.2
   O-phosphonato-L-homoserine(2-) + H2O <-> L-threonine zwitterion + phosphate  (intracellular)
   Genes: CGB_B6540C
   KEGG R01466

24. succinyl-CoA:glycine C-succinyltransferase (decarboxylating), EC 2.3.1.37
   H(+) + glycine + succinyl-CoA(5-) <-> CoA + CO(2) + 5-aminolevulinate  (intracellular)
   Genes: CGB_A1710W
   KEGG R00830

25. Glycine:2-oxoglutarate aminotransferase, EC 2.6.1.4, 2.6.1.44
   2-oxoglutarate + glycine <-> glyoxylate + L-glutamate  (intracellular)
   Genes: CGB_D1540C
   KEGG R00372

26. 3-Phosphoserine:2-oxoglutarate aminotransferase, EC 2.6.1.52
   2-oxoglutarate + O-phospho-L-serine <-> 3-phospho-hydroxypyruvate + L-glutamate  (intracellular)
   Genes: CGB_L0380W
   KEGG R04173

27. Glycine:ferricytochrome-c oxidoreductase (deaminating), EC 1.4.2.1
   H2O + 2 ferricytochrome c + glycine <-> 2 H(+) + NH4(+) + 2 ferrocytochrome c + glyoxylate  (intracellular)
   Genes: CGB_D1540C
   KEGG R00364

28. glycine:oxygen oxidoreductase (deaminating), EC 1.4.3.19, 1.4.3.3
   H2O + glycine + dioxygen <-> NH4(+) + hydrogen peroxide + glyoxylate  (intracellular)
   Genes: CGB_D1540C
   KEGG R00366

29. aminoacetone:oxygen oxidoreductase(deaminating), EC 1.4.3.21, 1.4.3.4
   NH4(+) + hydrogen peroxide + methylglyoxal <-> ammonioacetone + H2O + dioxygen  (intracellular)
   Genes: CGB_D1100W or CGB_D2000W or CGB_G5250W
   KEGG R02529

30. L-serine ammonia-lyase, EC 4.2.1.13, 4.3.1.15, 4.3.1.17, 4.3.1.19
   NH4(+) + pyruvate <-> L-serine  (intracellular)
   Genes: CGB_K2580C
   KEGG R00220

31. CDP-diacylglycerol:L-serine 3-phosphatidyltransferase, EC 2.7.8.8
   H(+) + CMP + 3-sn-phosphatidyl-L-serine <-> a CDP-diacylglycerol + L-serine  (intracellular)
   Genes: CGB_C0100W
   KEGG R01800

32. L-serine hydro-lyase [adding 1-C-(indol-3-yl)glycerol 3-phosphate; L-tryptophan and glyceraldehyde-3-phosphate-forming], EC 4.2.1.20
   H2O + D-glyceraldehyde 3-phosphate + L-tryptophan zwitterion <-> L-serine + (1S,2R)-1-C-(indol-3-yl)glycerol 3-phosphate(2-)  (intracellular)
   Genes: CGB_A7080C
   KEGG R02722

33. L-serine hydro-lyase (adding hydrogen sulfide, L-cysteine-forming), EC 4.2.1.22, 4.4.1.1
   H2O + L-cysteine zwitterion <-> H(+) + L-serine + hydrogen sulfide  (intracellular)
   Genes: CGB_A6640W
   KEGG R00891

34. ATP:L-aspartate 4-phosphotransferase, EC 2.7.2.4
   ATP + L-aspartate(1-) <-> 4-phosphonato-L-aspartic acid(2-) + ADP  (intracellular)
   Genes: CGB_H3050C
   KEGG R00480

Genes: CGB_F5470C, CGB_K4230W, CGB_A8240C, CGB_H0610C, CGB_D1540C, CGB_D9390C, CGB_A8620C, CGB_A6640W, CGB_C6780W, CGB_H3050C, CGB_L0380W, CGB_C6460C, CGB_K2580C, CGB_B6540C, CGB_B3040C, CGB_H5320C, CGB_C1580W, CGB_A1710W, CGB_I2690W, CGB_D1100W, CGB_D2000W, CGB_G5250W, CGB_C4210C, CGB_I0650W, CGB_C0100W, CGB_A7080C, CGB_I3420C, CGB_K1510C

Subsystem: Glycine, serine and threonine metabolism